Organism: Sphingobium herbicidovorans NBRC 16415. Proteins placed by automatic annotation (unreviewed entries).

Member: molybdopterin synthase (EC 2.8.1.12). Genes: BV98_000403 (A0A086PFI3)
  2 [molybdopterin-synthase sulfur-carrier protein]-C-terminal-Gly-aminoethanethioate + cyclic pyranopterin phosphate + H2O = molybdopterin + 2 [molybdopterin-synthase sulfur-carrier protein]-C-terminal Gly-Gly + 2 H(+) [RHEA:26333]
Member: molybdopterin molybdotransferase (EC 2.10.1.1). Genes: BV98_002399 (A0A086P876)
  adenylyl-molybdopterin + molybdate = Mo-molybdopterin + AMP + H(+) [RHEA:35047]
Member: GTP 3',8-cyclase (EC 4.1.99.22). Genes: moaA_1 (BV98_001011, A0A086PCY4)
  GTP + AH2 + S-adenosyl-L-methionine = (8S)-3',8-cyclo-7,8-dihydroguanosine 5'-triphosphate + 5'-deoxyadenosine + L-methionine + A + H(+) [RHEA:49576]
Member: cyclic pyranopterin monophosphate synthase (EC 4.6.1.17). Genes: moaC (BV98_002400, A0A086P877)
  (8S)-3',8-cyclo-7,8-dihydroguanosine 5'-triphosphate = cyclic pyranopterin phosphate + diphosphate [RHEA:49580]
Other members. Genes: BV98_003534 (A0A086P5N0)

Pathway: molybdopterin biosynthesis (cofactor biosynthesis) in Sphingobium herbicidovorans NBRC 16415.
